Organism: Tyrannus savana. Proteins placed by automatic annotation (unreviewed entries).

Sub-pathway: xanthine from guanine
Step 1 of 1: guanine deaminase (EC 3.5.4.3). Genes: Gda (TYRSAV_R04292, A0A7L0WY56)
  guanine + H2O + H(+) = xanthine + NH4(+) [RHEA:14665]

Pathway: guanine degradation (purine metabolism) in Tyrannus savana.
